NAD(+) biosynthesis in Mycolicibacterium aromaticivorans JS19b1 = JCM 16368

Class: Cofactor biosynthesis. Proteins placed by automatic annotation (unreviewed entries).

Sub-pathway: iminoaspartate from L-aspartate (oxidase route)
Step 1 of 1: L-aspartate oxidase (EC 1.4.3.16). Genes: Y900_000365 (A0A064CAQ7)
  L-aspartate + O2 = iminosuccinate + H2O2 [RHEA:25876]

Sub-pathway: nicotinate D-ribonucleotide from nicotinate
Step 1 of 1: nicotinate phosphoribosyltransferase (EC 6.3.4.21). Genes: Y900_020330 (A0A064CQX9)
  5-phospho-alpha-D-ribose 1-diphosphate + nicotinate + ATP + H2O = nicotinate beta-D-ribonucleotide + ADP + phosphate + diphosphate [RHEA:36163]

Sub-pathway: nicotinate D-ribonucleotide from quinolinate
Step 1 of 1: nicotinate-nucleotide diphosphorylase (carboxylating) (EC 2.4.2.19). Genes: Y900_000360 (A0A064C9W6)
  nicotinate beta-D-ribonucleotide + CO2 + diphosphate = quinolinate + 5-phospho-alpha-D-ribose 1-diphosphate + 2 H(+) [RHEA:12733]

Sub-pathway: deamido-NAD(+) from nicotinate D-ribonucleotide
Step 1 of 1: nicotinate-nucleotide adenylyltransferase (EC 2.7.7.18). Genes: nadD (Y900_022140, A0A064CS67)
  nicotinate beta-D-ribonucleotide + ATP + H(+) = deamido-NAD(+) + diphosphate [RHEA:22860]

Sub-pathway: NAD(+) from deamido-NAD(+) (L-Gln route)
Step 1 of 1: NAD(+) synthase (glutamine-hydrolyzing) (EC 6.3.5.1). Genes: nadE (Y900_022105, A0A064CPF2)
  deamido-NAD(+) + L-glutamine + ATP + H2O = L-glutamate + AMP + diphosphate + NAD(+) + H(+) [RHEA:24384]

Not placed at a step:
Other members. Genes: Y900_000370 (A0A064CCL9)
